EMBL GEMs Rubritalea marina DSM 17716: Fatty acid activation
Organism: Rubritalea marina DSM 17716
5 reactions and 1 gene.
The model file names no subsystems; reactions are grouped by the subsystem or pathway that their identifiers have in BiGG, VMH, KEGG or MetaCyc, so a group may be only a fragment of its pathway.

- ATP + CoA + Hexadecanoate (n-C16:0) => AMP + Palmitoyl-CoA (n-C16:0CoA) + Diphosphate in the cytosol. Fatty acid  CoA ligase  hexadecanoate (EC 6.2.1.3), encoded by WP_018969773.1.
- ATP + CoA + Hexadecenoate (n-C16:1) => AMP + Hexadecenoyl-CoA (n-C16:1CoA) + Diphosphate in the cytosol. Fatty acid  CoA ligase  hexadecenoate, encoded by WP_018969773.1.
- ATP + CoA + Octadecanoate (n-C18:0) => AMP + Diphosphate + Stearoyl-CoA (n-C18:0CoA) in the cytosol. Fatty acid  CoA ligase  octadecanoate (EC 6.2.1.3), encoded by WP_018969773.1.
- ATP + CoA + Octadecenoate (n-C18:1) => AMP + Octadecenoyl-CoA (n-C18:1CoA) + Diphosphate in the cytosol. Fatty acid  CoA ligase  octadecenoate, encoded by WP_018969773.1.
- ATP + CoA + Octanoate (n-C8:0) => AMP + Octanoyl-CoA (n-C8:0CoA) + Diphosphate in the cytosol. Fatty-acid--CoA ligase (octanoate) (EC 6.2.1.3), encoded by WP_018969773.1.